Organism: Prunus avium
Source: SweetcherryCyc enzyme list, placed on PMN pathways by enzyme name (computationally predicted pathway/genome database)

Steps:
1. chorismate + L-glutamine => 4-amino-4-deoxychorismate + L-glutamate (EC 2.6.1.85)
   enzyme: 4-amino-4-deoxychorismate synthase, encoded by PAV_SC0000084.1_G180.1.MK
2. 4-amino-4-deoxychorismate => H+ + 4-aminobenzoate + pyruvate (EC 4.1.3.38)
   enzyme: aminodeoxychorismate lyase, encoded by PAV_SC0000789.1_G090.1.MK, PAV_SC0000800.1_G1090.1.MK, PAV_SC0003492.1_G170.1.MK

Genes (4): PAV_SC0000084.1_G180.1.MK, PAV_SC0000789.1_G090.1.MK, PAV_SC0000800.1_G1090.1.MK, PAV_SC0003492.1_G170.1.MK

This is the pathway 4-aminobenzoate biosynthesis

Identifier: PWY-6543
Synonyms: pABA biosynthesis I; plastidial PABA biosynthesis; PABA biosynthesis in plastids; p-aminobenzoate biosynthesis I
Pathway class: 4-Aminobenzoate Biosynthesis
Linked pathways: 4-aminobenzoate -> tetrahydrofolate biosynthesis I
Evidence in the reference record: experimental

Summary (from the reference record of this pathway):
4-Aminobenzoate is an important metabolic intermediate, leading to the biosynthesis of various products such as folates, ubiquinone (in eukaryotes), and various bacterial antibiotics (e.g.. candicidin). 4-Aminobenzoate is produced from chorismate in two steps. In the first step EC 2.6.1.85, aminodeoxychorismate synthase, synthesizes 4-amino-4-deoxychorismate from chorismate and L-glutamine. The enzyme is composed from two subunit, PabA and PabB (in some organisms they are fused together into a bifunctional protein). PabA functions as a glutaminase, but only when in complex with PabB. PabB is an aminodeoxychorismate synthase that utilizes chorismate, and the nacent ammonia derived from glutamine hydrolysis by PabA, as substrates. In the absence of PabA, PabB can utilize added ammonia (at a reduced rate) to aminate chorismate and produce 4-amino-4-deoxychorismate [PMID 1637823, 2251281]. In the second step EC 4.1.3.38, aminodeoxychorismate lyase (PabC), forms the final product. The reaction involves the elimination of pyruvate from 4-amino-4-deoxychorismate with concomitant aromatization of the cyclohexadiene ring. The enzyme is classified as an α,β-lyase of the fold-type IV family, and requires pyridoxal 5'-phosphate for activity [PMID 11011151].
